Pathway: Biosynthesis of vancomycin group antibiotics - Massilia antarctica
KEGG pathway manc01055
Organism: Massilia antarctica (Prokaryotes > Bacteria > Betaproteobacteria > Massilia)
The steps and any description are KEGG's general ones. This genome's genes are matched to them by orthology.
Class: Metabolism > Metabolism of terpenoids and polyketides

[Reactions]
* dTDP-glucose => dTDP-4-oxo-6-deoxy-D-glucose. dTDP-glucose <=> dTDP-4-oxo-6-deoxy-D-glucose + H2O (R06513, EC 4.2.1.46). Catalysed by dTDP-glucose 4,6-dehydratase: rfbB (IV454_03050), rfbB (IV454_29415).
* (S)-4-Hydroxymandelate => 4-Hydroxyphenylglyoxylate. (S)-4-Hydroxymandelate + Oxygen <=> 4-Hydroxyphenylglyoxylate + Hydrogen peroxide (R06633, EC 1.1.3.46). Catalysed by 4-hydroxymandelate oxidase: IV454_11370.
